Gpr19
Organism: Mus musculus (translated from human by orthology)
Identifier: Q61121
Protein name: Probable G protein-coupled receptor 19

Regulation collected from pathway and interaction resources:
Enho (Adropin) activates Gpr19 [CellChatDB, Cellinker, connectomeDB2020, scConnect; PMID 28476646]
E2f1 (Transcription factor E2F1) induces transcription of Gpr19 [ENCODE-proximal, ExTRI, NTNU.Curated, PAZAR, DoRothEA confidence D; PMID 22912338]
E2f4 (Transcription factor E2F4) regulates transcription of Gpr19 [HTRIdb; PMID 17531812]
Foxp3 (Forkhead box protein P3) regulates transcription of Gpr19 [HTRIdb; PMID 20554955]